Sulfur metabolism - Lactococcus sp. NH2-7C
KEGG pathway lacn00920
Organism: Lactococcus sp. NH2-7C (Prokaryotes > Bacteria > Bacilli > Lactococcus)
Projected from a reference pathway through KEGG orthologs, so not all of it need apply to this organism.
Only part of this genome's gene assignments is listed here.
Class: Metabolism > Energy metabolism

Cysteine biosynthesis, serine => cysteine (module M00021, complete in this genome):
(1) L-Serine => O-Acetyl-L-serine. L-Serine + Acetyl-CoA <=> O-Acetyl-L-serine + CoA (R00586, EC 2.3.1.30). Catalysed by serine O-acetyltransferase: cysE (QJV49_04640).
(2) O-Acetyl-L-serine + Hydrogen sulfide => L-Cysteine. O-Acetyl-L-serine + Hydrogen sulfide <=> L-Cysteine + Acetate (R00897, EC 2.5.1.47). Catalysed by cysteine synthase: cysK (QJV49_10110), cysK (QJV49_11600).

Further reactions:
* 3'-Phosphoadenylyl sulfate => Adenylyl sulfate. 3'-Phosphoadenylyl sulfate + H2O <=> Adenylyl sulfate + Orthophosphate (R00508, EC 3.1.3.7). Catalysed by bifunctional oligoribonuclease and PAP phosphatase NrnA: QJV49_11365.
* L-Homoserine => O-Succinyl-L-homoserine. Succinyl-CoA + L-Homoserine <=> CoA + O-Succinyl-L-homoserine (R01777, EC 2.3.1.46). Catalysed by homoserine O-succinyltransferase/O-acetyltransferase: metA (QJV49_05350).

Modules complete in this genome:
* Cysteine biosynthesis, serine => cysteine (M00021)
